L-valine biosynthesis in Halalkalibaculum roseum

Class: Amino-acid biosynthesis. Proteins placed by automatic annotation (unreviewed entries).

Sub-pathway: L-valine from pyruvate
Step 4 of 4: branched-chain-amino-acid transaminase (EC 2.6.1.42). Genes: G3570_04135 (A0A6M1SUM5)
  L-isoleucine + 2-oxoglutarate = (S)-3-methyl-2-oxopentanoate + L-glutamate [RHEA:24801]
  L-leucine + 2-oxoglutarate = 4-methyl-2-oxopentanoate + L-glutamate [RHEA:18321]
  L-valine + 2-oxoglutarate = 3-methyl-2-oxobutanoate + L-glutamate [RHEA:24813]
